# 5 > 2 > 11 > 3 > 4

Organism: Solanum tuberosum
Source: MapMan bin assignment (Mercator4 v7, UniTato)

Genes assigned to this bin (1):
- Soltu.DM.11G004350

Identifier: 5.2.11.3.4
Parent bin: Lipid metabolism > glycerolipid metabolism > glycerolipid degradation > glycerol metabolism
